External stimuli response > symbiont > arbuscule branching > RAM1-dependent transcription factor (WRI5)
Miscanthus sinensis, MapMan bin assignment (PLAZA 5.0)

Identifier: 26.10.2.2
Parent bin: External stimuli response > symbiont > arbuscule branching

Genes assigned to this bin (4):
Misin17G215800, Misin19G033200, Misin16G214100, Misin18G036400
